Organism: Neoasaia chiangmaiensis. Proteins placed by automatic annotation (unreviewed entries).

Sub-pathway: UDP from UMP (UMPK route)
Step 1 of 1: UMP kinase (EC 2.7.4.22). Genes: pyrH (A0U93_10810, A0A1U9KR67)
  UMP + ATP = UDP + ADP [RHEA:24400]

Sub-pathway: CTP from UDP
Step 2 of 2: CTP synthase (glutamine hydrolyzing) (EC 6.3.4.2). Genes: pyrG (A0U93_04690, A0A1U9KNM5)
  UTP + L-glutamine + ATP + H2O = CTP + L-glutamate + ADP + phosphate + 2 H(+) [RHEA:26426]
  L-glutamine + H2O = L-glutamate + NH4(+) [RHEA:15889]
  UTP + NH4(+) + ATP = CTP + ADP + phosphate + 2 H(+) [RHEA:16597]

Pathway: CTP biosynthesis via de novo pathway (pyrimidine metabolism) in Neoasaia chiangmaiensis.
